Signaling by ROBO receptors

Organism: Xenopus tropicalis
Source: Reactome R-XTR-376176

Inferred computationally, by protein orthology, from the curated human pathway; names of forms and residue numbers follow that pathway's proteins.

PMID: 19741192, 22399681, 21820427, 26586761, 22772332, 25300136, 18363568, 27578174, 23083737

Part of: Axon guidance
Sub-pathways:
- SLIT2:ROBO1 increases RHOA activity

Members (sub-pathways included) (2): myo9b, rhoa